A KEGG organism pathway
Organism: Mesomycoplasma conjunctivae (Prokaryotes > Bacteria > Mycoplasmatota > Mesomycoplasma)
Projected from a reference pathway through KEGG orthologs, so not all of it need apply to this organism.
Only part of this genome's gene assignments is listed here.

[Reaction sequence 1 (genes listed for only part of it)]
Step 1: Ascorbate => L-Ascorbate 6-phosphate. Protein N(pi)-phospho-L-histidine + Ascorbate <=> Protein histidine + L-Ascorbate 6-phosphate (R07671, EC 2.7.1.194). Catalysed by ascorbate PTS system EIIA or EIIAB component: MCJ_001070, MCJ_003320; ascorbate PTS system EIIB component: MCJ_001080, MCJ_003310; ascorbate PTS system EIIC component: sgaT (MCJ_001090), sgaT (MCJ_003300).
Step 2: L-Ascorbate 6-phosphate => 3-Dehydro-L-gulonate 6-phosphate. Reaction R07677.
Step 3: 3-Dehydro-L-gulonate 6-phosphate => L-Xylulose 5-phosphate. 3-Dehydro-L-gulonate 6-phosphate + H+ <=> L-Xylulose 5-phosphate + CO2 (R07125, EC 4.1.1.85). Catalysed by 3-dehydro-L-gulonate-6-phosphate decarboxylase: sgaH (MCJ_002590).
Step 4: L-Xylulose 5-phosphate => L-Ribulose 5-phosphate. L-Ribulose 5-phosphate <=> L-Xylulose 5-phosphate (R03244, EC 5.1.3.22). Catalysed by L-ribulose-5-phosphate 3-epimerase: sgaU (MCJ_002600).
Step 5: L-Ribulose 5-phosphate <=> D-Xylulose 5-phosphate (R05850, EC 5.1.3.4). Catalysed by L-ribulose-5-phosphate 4-epimerase: sgaE (MCJ_002610).

Name of this pathway: Ascorbate and aldarate metabolism - Mesomycoplasma conjunctivae
KEGG pathway mco00053
Class: Metabolism > Carbohydrate metabolism
